# Virion - Herpesvirus - Phocoena phocoena (harbor porpoise)
KEGG pathway pphc03266
Organism: Phocoena phocoena (harbor porpoise) (Eukaryotes > Animals > Mammals > Artiodactyla)
Derived from the reference map by orthology, which does not show that the pathway is active here.
Only part of this genome's gene assignments is listed here.
Class: Genetic Information Processing > Information processing in viruses

[Genes]
- IDE (136136619): insulysin [K01408; EC 3.4.24.56]
- NECTIN1 (136126816): poliovirus receptor-related protein 1 [K06081]
- ITGA5 (136131197): integrin alpha 5 [K06484]
- ITGB3 (136138537): integrin beta 3 [K06493]
- NECTIN2 (136140467): poliovirus receptor-related protein 2 [K06531]
- IGF2R (136132189): insulin-like growth factor 2 receptor [K06564]
